Acetyl-CoA biosynthesis in Candidatus Afipia apatlaquensis

Class: Metabolic intermediate biosynthesis. Proteins placed by automatic annotation (unreviewed entries).

Sub-pathway: acetyl-CoA from acetate
Step 1 of 2: acetate kinase (EC 2.7.2.1). Genes: ackA (G4V63_19790, A0A7C9RHU5)
  acetate + ATP = acetyl phosphate + ADP [RHEA:11352]
